# Redox homeostasis > enzymatic reactive oxygen scavenging > superoxide dismutase activities

Organism: Lolium perenne
Source: MapMan bin assignment (PLAZA 5.0)

Redox homeostasis > enzymatic reactive oxygen scavenging > superoxide dismutase activities > iron superoxide dismutase (FSD) (3):
- V3.Lp_chr7_0.1G842
- V3.Lp_chr1_0G6524
- V3.Lp_chr7_0.1G352

Redox homeostasis > enzymatic reactive oxygen scavenging > superoxide dismutase activities > manganese superoxide dismutase (MSD) (1):
- V3.Lp_chr1_0G6524

Redox homeostasis > enzymatic reactive oxygen scavenging > superoxide dismutase activities > copper/zinc superoxide dismutase (CSD) (1):
- V3.Lp_chr7_0.1G4698

Redox homeostasis > enzymatic reactive oxygen scavenging > superoxide dismutase activities > copper chaperone (CCS) (1):
V3.Lp_chr2_0G19526

Identifier: 10.2.1
Parent bin: Redox homeostasis > enzymatic reactive oxygen scavenging
Child terms with annotated genes: Redox homeostasis > enzymatic reactive oxygen scavenging > superoxide dismutase activities > iron superoxide dismutase (FSD) (3); Redox homeostasis > enzymatic reactive oxygen scavenging > superoxide dismutase activities > manganese superoxide dismutase (MSD) (1); Redox homeostasis > enzymatic reactive oxygen scavenging > superoxide dismutase activities > copper/zinc superoxide dismutase (CSD) (1); Redox homeostasis > enzymatic reactive oxygen scavenging > superoxide dismutase activities > copper chaperone (CCS) (1)
